Pathway: Nitrogen metabolism - Schistosoma mansoni
KEGG pathway smm00910
Organism: Schistosoma mansoni (Eukaryotes > Animals > other Protostomes > Flatworms)
Derived from the reference map by orthology, which does not show that the pathway is active here.
Class: Metabolism > Energy metabolism

The biological process of the nitrogen cycle is a complex interplay among many microorganisms catalyzing different reactions, where nitrogen is found in various oxidation states ranging from +5 in nitrate to -3 in ammonia. The core nitrogen cycle involves four reduction pathways and two oxidation pathways. Nitrogen fixation is the process of reducing atmospheric molecular nitrogen to ammonia, a biologically useful reduced form incorporated into amino acids and other vital compounds. The ability of fixing atmospheric nitrogen by the nitrogenase enzyme complex is present in restricted prokaryotes (diazotrophs). The other reduction pathways are assimilatory nitrate reduction and dissimilatory nitrate reduction both for conversion to ammonia, and denitrification. Denitrification is a respiration in which nitrate or nitrite is reduced as a terminal electron acceptor under low oxygen or anoxic conditions, producing gaseous nitrogen compounds (N2, NO and N2O) to the atmosphere. The two oxidation pathways are nitrification and anaerobic ammonium oxidation (anammox). Nitrification is the oxidation of ammonia (NH3) with oxygen into nitrite followed by the oxidation of nitrite into nitrate. The first step is performed by ammonia-oxidizing microorganisms (e.g., Nitrosomonas and Nitrosococcus) and the second step by nitrite-oxidizing microorganisms (e.g., Nitrobacter). Anammox is a biochemical process of oxidizing ammonium (NH4+) into dinitrogen gas (N2) using nitrite as an electron acceptor. It occurs in the anammoxosome, a membrane bound compartment inside the cytoplasm, of anammox bacteria (e.g., Planctomycetes).

Reactions:
  Ammonia => L-Glutamine. ATP + L-Glutamate + Ammonia <=> ADP + Orthophosphate + L-Glutamine (R00253, EC 6.3.1.2). Catalysed by glutamine synthetase: Smp_091460.
  L-Glutamate <=> Ammonia. L-Glutamate + NAD+ + H2O <=> 2-Oxoglutarate + Ammonia + NADH + H+ (R00243, EC 1.4.1.3). Catalysed by glutamate dehydrogenase (NAD(P)+): Smp_093820.
  L-Glutamate <=> Ammonia. L-Glutamate + NADP+ + H2O <=> 2-Oxoglutarate + Ammonia + NADPH + H+ (R00248, EC 1.4.1.3). Catalysed by glutamate dehydrogenase (NAD(P)+): Smp_093820.
  CO2 => HCO3-. HCO3- + H+ <=> CO2 + H2O (R10092, EC 4.2.1.1). Catalysed by carbonic anhydrase: Smp_168730; carbonic anhydrase: Smp_004070; carbonic anhydrase 2: Smp_028670.1.

Compounds on the reference map, across all species:
Oxygen; CO2; Ammonia; L-Glutamate; Formate; L-Glutamine; Nitrite; Carbamoyl phosphate; Hydroxylamine; Nitrate; HCO3-; Formamide; Nitric oxide; Nitrogen; Nitrile; Nitrous oxide; Cyanate; Carbamate; Hydrazine; Nitroalkane

Related pathways:
  Arginine biosynthesis; Alanine, aspartate and glutamate metabolism; Glyoxylate and dicarboxylate metabolism
